Sphingolipid metabolism in Wolfiporia cocos MD-104 SS10

Class: Lipid metabolism. Proteins placed by automatic annotation (unreviewed entries).

Member: sphingolipid 4-desaturase (EC 1.14.19.17). Genes: WOLCODRAFT_139187 (A0A2H3K6N3)
  an N-acylsphinganine + 2 Fe(II)-[cytochrome b5] + O2 + 2 H(+) = an N-acylsphing-4-enine + 2 Fe(III)-[cytochrome b5] + 2 H2O [RHEA:46544]
Other members. Genes: WOLCODRAFT_147801 (A0A2H3IUR2), WOLCODRAFT_62794 (A0A2H3J5B5)
